Fatty acid beta-oxidation in Erythrobacter litoralis HTCC2594

Class: Lipid metabolism. Proteins placed by automatic annotation (unreviewed entries).

Member: 3-hydroxyacyl-CoA dehydrogenase (EC 1.1.1.35). Genes: ELI_00320 (Q2NDT5)
  a (3S)-3-hydroxyacyl-CoA + NAD(+) = a 3-oxoacyl-CoA + NADH + H(+) [RHEA:22432]
Other members. Genes: ELI_10145 (Q2N870)
